MapMan bin: DNA damage response > mismatch repair (MMR) > MSH2-x mismatch repair heterodimer components
Species: Vanilla planifolia
Database: MapMan bin assignment (PLAZA 5.0)
Identifier: 14.7.1
Parent bin: DNA damage response > mismatch repair (MMR)
Child terms with annotated genes: DNA damage response > mismatch repair (MMR) > MSH2-x mismatch repair heterodimer components > component MSH3 (1); DNA damage response > mismatch repair (MMR) > MSH2-x mismatch repair heterodimer components > component MSH6 (2); DNA damage response > mismatch repair (MMR) > MSH2-x mismatch repair heterodimer components > component MSH7 (1)

DNA damage response > mismatch repair (MMR) > MSH2-x mismatch repair heterodimer components > component MSH3 (1):
HPP92_020859

DNA damage response > mismatch repair (MMR) > MSH2-x mismatch repair heterodimer components > component MSH6 (2):
- HPP92_026958
- HPP92_026957

DNA damage response > mismatch repair (MMR) > MSH2-x mismatch repair heterodimer components > component MSH7 (1):
- HPP92_003629
